Polypeptide chain elongation in Corynebacterium bovis

Class: Protein biosynthesis. Proteins placed by automatic annotation (unreviewed entries).

Other members. Genes: efp (CXF42_03570, A0A3R8PI84)
